Organism: Cupriavidus cauae. Proteins placed by automatic annotation (unreviewed entries).

Sub-pathway: ADP-L-glycero-beta-D-manno-heptose from D-glycero-beta-D-manno-heptose 7-phosphate
Step 4 of 4: ADP-glyceromanno-heptose 6-epimerase (EC 5.1.3.20). Genes: rfaD (F1599_19230, A0A5M8A540)
  ADP-D-glycero-beta-D-manno-heptose = ADP-L-glycero-beta-D-manno-heptose [RHEA:17577]

Pathway: ADP-L-glycero-beta-D-manno-heptose biosynthesis (nucleotide-sugar biosynthesis) in Cupriavidus cauae.
